Trehalose biosynthesis in Ectothiorhodospira haloalkaliphila

Class: Glycan biosynthesis. Proteins placed by automatic annotation (unreviewed entries).

Other members. Genes: M911_14670 (W8KM15)
